EMBL GEMs Corynebacterium doosanense CAU 212 DSM 45436: genome-scale metabolic model of Corynebacterium doosanense CAU 212 DSM 45436
Built automatically with CarveMe from the RefSeq genome (Machado et al. 2018, PMID 30192979).

The model has 1283 reactions, 957 metabolites and 589 genes. Metabolites by compartment: cytosol 676, periplasm 152, extracellular space 129.
The model file names no subsystems; reactions are grouped by the subsystem or pathway that their identifiers have in BiGG, VMH, KEGG or MetaCyc, so a group may be only a fragment of its pathway.

Subsystems (reactions, genes):
- Exchange and demand reactions: 130, 0
- Transport, Inner Membrane: 114, 42
- Cofactor and Prosthetic Group Biosynthesis: 108, 92
- Glycerophospholipid metabolism: 98, 10
- Transport: 76, 49
- Nucleotide Salvage Pathway: 64, 40
- Cell Envelope Biosynthesis: 60, 34
- Alternate Carbon Metabolism: 59, 41
- Transport, Outer Membrane Porin: 40, 2
- Transport, extracellular: 35, 19
- Inorganic Ion Transport and Metabolism: 34, 13
- Membrane Lipid Metabolism: 33, 8
- Arginine and proline metabolism: 25, 22
- Purine and Pyrimidine Biosynthesis: 23, 24
- Glycolysis / Gluconeogenesis: 21, 25
- Tyrosine, Tryptophan, and Phenylalanine Metabolism: 19, 17
- Reactions with no subsystem: 17, 10
- Murein Recycling: 15, 4
- Valine, leucine, and isoleucine metabolism: 14, 11
- Methionine Metabolism: 14, 14
- Histidine metabolism: 14, 15
- Folate Metabolism: 13, 10
- Threonine and Lysine Metabolism: 12, 14
- Oxidative Phosphorylation: 12, 22
- Cysteine Metabolism: 11, 12
- Transport, Outer Membrane: 10, 1
- Citric Acid Cycle: 9, 9
- Glycine and Serine Metabolism: 9, 11
- 4 hydroxyphenylacetate catabolism: 8, 3
- Pyruvate metabolism: 8, 7
- Pentose phosphate pathway: 8, 10
- Murein Biosynthesis: 8, 5
- Aromatic Compounds Degradation, B Ketoadipate pathway: 6, 6
- Alanine and Aspartate Metabolism: 6, 6
- Redox Metabolism: 6, 6
- Lysine metabolism: 6, 6
- Nitrogen metabolism: 6, 5
- Phosphate and sulfur: 6, 1
- Anaplerotic Reactions: 6, 7
- Sulfur metabolism: 5, 4
- Polyprenyl Metabolism: 4, 1
- Lipopolysaccharide Biosynthesis / Recycling: 4, 0
- Fatty Acid Degradation: 3, 4
- TCA cycle: 3, 4
- Amino Acid Metabolism: 3, 4
- Methylglyoxal Metabolism: 3, 5
- Glycine, serine and threonine metabolism: 3, 2
- Valine, leucine and isoleucine degradation: 3, 3
- Fatty acid activation: 3, 3
- Central Metabolism: 3, 8
- Galactose metabolism: 3, 1
- Vitamins and Cofactor Biosynthesis: 3, 2
- PHAs Metabolism: 2, 1
- Aromatic Acid Breakdown: 2, 3
- Tyrosine metabolism: 2, 1
- Glycerolipid metabolism: 2, 2
- Carbohydrates and related molecules: 2, 0
- Secondary transporters: 2, 1
- Folate biosynthesis: 2, 0
- Riboflavin metabolism: 2, 2
- Glucan Metabolism: 2, 1
- Glutamate metabolism: 2, 2
- Glyoxylate Metabolism: 2, 1
- Energy Metabolism: 2, 0
- Amino acids and related molecules: 2, 1
- Fructose and mannose metabolism: 2, 1
- Sugar Metabolism: 2, 2
- Biomass and maintenance functions: 2, 3
- Gluconeogenesis: 2, 1
- Respiration: 2, 1
- Cofactor Metabolism: 2, 2
- Benzoate degradation: 1, 1
- Urea cycle and metabolism of amino groups: 1, 1
- Aminosugars metabolism: 1, 1
- Lipids: 1, 1
- Nucleotide Metabolism: 1, 1
- IMP Biosynthesis: 1, 3
- Ubiquinone Biosynthesis: 1, 1
- Starch metabolism: 1, 1
- Starch and sucrose metabolism: 1, 1
- Other Amino Acid Metabolism: 1, 1
- Putative Transporters: 1, 1
- Pyrimidine metabolism: 1, 1
- UTP/CTP de novo Synthesis: 1, 1
- Phenylacetyl-CoA pathway: 1, 0
- Membrane bioenergetics: 1, 0
- One carbon pool by folate: 1, 1
- Glyoxylate and dicarboxylate metabolism: 1, 1
- Glycogen Metabolism: 1, 1
- Calvin cycle/Pentose phosphate pathway: 1, 0
- Butanoate metabolism: 1, 1
- Glycine, serine, alanine, and threonine metabolism: 1, 1
- Channel-type facilitator: 1, 3
- Respiratory chain: 1, 0
- Laminarine Metabolism: 1, 1
- Inositol phosphate metabolism: 1, 1
- 1 2 Propanediol Catabolism: 1, 0
- Nicotinate and nicotinamide metabolism: 1, 1
- Purine metabolism: 1, 1
- Other: 1, 0
- NAD Metabolism: 1, 0
- Phenylalanine metabolism: 1, 0
- CoA Biosynthesis: 1, 1
- Raffinose Metabolism: 1, 1
- Nucleotides: 1, 2
- Oxidoreduction of electron transfer metabolites: 1, 1
- Lipopolysaccharide biosynthesis: 1, 1
- Cofactor and Prosthetic Group Metabolism: 1, 4
- Thiamine metabolism: 1, 0
- Tryptophan metabolism: 1, 1

Biomass reaction Biomass reaction: 0.000215957 10-Formyltetrahydrofolate + 0.497466 L-Alanine + 0.000215957 S-Adenosyl-L-methionine + 0.286451 L-Arginine + 0.233442 L-Asparagine + 0.233442 L-Aspartate + 52.4155 ATP + 0.00504062 Calcium + 0.00504062 Chloride + 0.000557809 Coenzyme A + 9.68419e-05 Co2+ + 0.129292 CTP + 0.000686609 Cu2+ + 0.0886878 L-Cysteine + 0.0253397 DATP + 0.0261638 DCTP + 0.0261638 DGTP + 0.0253397 DTTP + 0.000215957 Flavin adenine dinucleotide oxidized + 0.00650293 Fe2+ + 0.00756142 Fe3+ + 0.254849 L-Glutamine + 0.254849 L-Glutamate + 0.59329 Glycine + 0.208303 GTP + 47.0666 H2O + 0.0917461 L-Histidine + 0.281354 L-Isoleucine + 0.189029 Potassium + 0.436303 L-Leucine + 0.332324 L-Lysine + 0.148832 L-Methionine + 0.00840103 Magnesium + 0.000215957 5,10-Methylenetetrahydrofolate + 0.000669178 Mn2+ + 9.68419e-05 Menaquinol 8 + 0.00177318 Nicotinamide adenine dinucleotide + 0.000432883 Nicotinamide adenine dinucleotide phosphate + 0.179414 L-Phenylalanine + 0.214074 L-Proline + 0.000215957 Pyridoxal 5'-phosphate + 0.000215957 Riboflavin + 0.208977 L-Serine + 0.004201 Sulfate + 0.000215957 5,6,7,8-Tetrahydrofolate + 0.000215957 Thiamine diphosphate + 0.245675 L-Threonine + 0.0550478 L-Tryptophan + 0.133541 L-Tyrosine + 0.0968419 Undecaprenyl-diphospho-N-acetylmuramoyl-(N-acetylglucosamine)-L-ala-D-glu-meso-2,6-diaminopimeloyl-D-ala-D-ala + 0.139553 UTP + 0.409798 L-Valine + 0.000330231 Zinc => 52.2462 ADP + 52.2462 H+ + 52.242 Phosphate + 0.749462 Diphosphate